DUMP biosynthesis in Rathayibacter caricis DSM 15933

Class: Pyrimidine metabolism. Proteins placed by automatic annotation (unreviewed entries).

Sub-pathway: dUMP from dCTP
Step 1 of 1: dCTP deaminase (dUMP-forming) (EC 3.5.4.30). Genes: dcd (C1I63_08110, A0A2T4UTE3)
  dCTP + 2 H2O = dUMP + NH4(+) + diphosphate [RHEA:19205]

Sub-pathway: dUMP from dCTP (dUTP route)
Step 2 of 2: dUTP diphosphatase (EC 3.6.1.23). Genes: dut (C1I63_13995, A0A2T4UWF6)
  dUTP + H2O = dUMP + diphosphate + H(+) [RHEA:10248]
